Pathway: Purine metabolism - Pseudomonas rhodesiae
KEGG pathway prx00230
Organism: Pseudomonas rhodesiae (Prokaryotes > Bacteria > other Gammaproteobacteria > Pseudomonas)
Genes are placed on KEGG's reference pathway by orthology. The organism may not use every step.
Class: Metabolism > Nucleotide metabolism

[De novo purine biosynthesis, PRPP + glutamine => IMP (module M00048, complete in this genome)]
(1) 5-Phospho-alpha-D-ribose 1-diphosphate + L-Glutamine => 5-Phosphoribosylamine. 5-Phosphoribosylamine + Diphosphate + L-Glutamate <=> L-Glutamine + 5-Phospho-alpha-D-ribose 1-diphosphate + H2O (R01072, EC 2.4.2.14). Catalysed by amidophosphoribosyltransferase: purF (HRH33_18120).
(2) 5-Phosphoribosylamine => 5'-Phosphoribosylglycinamide. ATP + 5-Phosphoribosylamine + Glycine <=> ADP + Orthophosphate + 5'-Phosphoribosylglycinamide (R04144, EC 6.3.4.13). Catalysed by phosphoribosylamine---glycine ligase: purD (HRH33_03905).
(3) 5'-Phosphoribosylglycinamide => 5'-Phosphoribosyl-N-formylglycinamide. 10-Formyltetrahydrofolate + 5'-Phosphoribosylglycinamide <=> Tetrahydrofolate + 5'-Phosphoribosyl-N-formylglycinamide (R04325, EC 2.1.2.2). Catalysed by phosphoribosylglycinamide formyltransferase 1: purN (HRH33_19570). Alternatively: Formate + ATP + 5'-Phosphoribosylglycinamide <=> ADP + Orthophosphate + 5'-Phosphoribosyl-N-formylglycinamide (R06974, EC 6.3.1.21). Catalysed by phosphoribosylglycinamide formyltransferase 2: purT (HRH33_21960).
(4) 5'-Phosphoribosyl-N-formylglycinamide => 2-(Formamido)-N1-(5'-phosphoribosyl)acetamidine. ATP + 5'-Phosphoribosyl-N-formylglycinamide + L-Glutamine + H2O <=> ADP + Orthophosphate + 2-(Formamido)-N1-(5'-phosphoribosyl)acetamidine + L-Glutamate (R04463, EC 6.3.5.3). Catalysed by phosphoribosylformylglycinamidine synthase: purL (HRH33_22030).
(5) 2-(Formamido)-N1-(5'-phosphoribosyl)acetamidine => Aminoimidazole ribotide. ATP + 2-(Formamido)-N1-(5'-phosphoribosyl)acetamidine <=> ADP + Orthophosphate + Aminoimidazole ribotide (R04208, EC 6.3.3.1). Catalysed by phosphoribosylformylglycinamidine cyclo-ligase: purM (HRH33_19565).
(6) Aminoimidazole ribotide => 5-Carboxyamino-1-(5-phospho-D-ribosyl)imidazole. ATP + Aminoimidazole ribotide + HCO3- <=> ADP + Orthophosphate + 5-Carboxyamino-1-(5-phospho-D-ribosyl)imidazole (R07404, EC 6.3.4.18). Catalysed by 5-(carboxyamino)imidazole ribonucleotide synthase: HRH33_00480.
(7) 5-Carboxyamino-1-(5-phospho-D-ribosyl)imidazole <=> 1-(5-Phospho-D-ribosyl)-5-amino-4-imidazolecarboxylate (R07405, EC 5.4.99.18). Catalysed by 5-(carboxyamino)imidazole ribonucleotide mutase: purE (HRH33_00485).
(8) 1-(5-Phospho-D-ribosyl)-5-amino-4-imidazolecarboxylate <=> 1-(5'-Phosphoribosyl)-5-amino-4-(N-succinocarboxamide)-imidazole. ATP + 1-(5-Phospho-D-ribosyl)-5-amino-4-imidazolecarboxylate + L-Aspartate <=> ADP + Orthophosphate + 1-(5'-Phosphoribosyl)-5-amino-4-(N-succinocarboxamide)-imidazole (R04591, EC 6.3.2.6). Catalysed by phosphoribosylaminoimidazole-succinocarboxamide synthase: purC (HRH33_08075).
(9) 1-(5'-Phosphoribosyl)-5-amino-4-(N-succinocarboxamide)-imidazole <=> 1-(5'-Phosphoribosyl)-5-amino-4-imidazolecarboxamide. 1-(5'-Phosphoribosyl)-5-amino-4-(N-succinocarboxamide)-imidazole <=> Fumarate + 1-(5'-Phosphoribosyl)-5-amino-4-imidazolecarboxamide (R04559, EC 4.3.2.2). Catalysed by adenylosuccinate lyase: purB (HRH33_16710).
(10) 1-(5'-Phosphoribosyl)-5-amino-4-imidazolecarboxamide => 1-(5'-Phosphoribosyl)-5-formamido-4-imidazolecarboxamide. 10-Formyltetrahydrofolate + 1-(5'-Phosphoribosyl)-5-amino-4-imidazolecarboxamide <=> Tetrahydrofolate + 1-(5'-Phosphoribosyl)-5-formamido-4-imidazolecarboxamide (R04560, EC 2.1.2.3). Catalysed by phosphoribosylaminoimidazolecarboxamide formyltransferase / IMP cyclohydrolase: purH (HRH33_03910).
(11) 1-(5'-Phosphoribosyl)-5-formamido-4-imidazolecarboxamide <=> IMP. IMP + H2O <=> 1-(5'-Phosphoribosyl)-5-formamido-4-imidazolecarboxamide (R01127, EC 3.5.4.10). Catalysed by phosphoribosylaminoimidazolecarboxamide formyltransferase / IMP cyclohydrolase: purH.

[Adenine ribonucleotide degradation, AMP => Urate (module M00958, complete in this genome)]
(1) AMP => IMP. Reaction R00181. No gene is listed for this step.
(2) IMP => Inosine. IMP + H2O <=> Inosine + Orthophosphate (R01126, EC 3.1.3.5, 3.1.3.-). Catalysed by 5'-nucleotidase: HRH33_09425; 5'/3'-nucleotidase: surE (HRH33_07300); GMP/IMP 5'-nucleotidase: yrfG (HRH33_02280).
(3) From the substrate of step 1: AMP => Adenosine. AMP + H2O <=> Adenosine + Orthophosphate (R00183, EC 3.1.3.5). Catalysed by 5'-nucleotidase: HRH33_09425; 5'/3'-nucleotidase: surE.
(4) Adenosine => Inosine. Adenosine + H2O <=> Inosine + Ammonia (R01560, EC 3.5.4.4). Catalysed by purine-nucleoside/S-methyl-5'-thioadenosine phosphorylase / adenosine deaminase: pgeF (HRH33_04770).
(5) Inosine <=> Hypoxanthine. Inosine + Orthophosphate <=> Hypoxanthine + alpha-D-Ribose 1-phosphate (R01863, EC 2.4.2.1). Catalysed by purine-nucleoside/S-methyl-5'-thioadenosine phosphorylase / adenosine deaminase: pgeF; purine/pyrimidine-nucleoside phosphorylase: HRH33_19080.
(6) Hypoxanthine => Xanthine. Hypoxanthine + NAD+ + H2O <=> Xanthine + NADH + H+ (R01768, EC 1.17.1.4). Catalysed by xanthine dehydrogenase YagR molybdenum-binding subunit: HRH33_23315; xanthine dehydrogenase YagS FAD-binding subunit: HRH33_23320; xanthine dehydrogenase small subunit: xdhA (HRH33_20015); xanthine dehydrogenase large subunit: xdhB (HRH33_20020); xanthine dehydrogenase YagT iron-sulfur-binding subunit: HRH33_23325.
(7) Xanthine => Urate. Xanthine + NAD+ + H2O <=> Urate + NADH + H+ (R02103, EC 1.17.1.4). Catalysed by xanthine dehydrogenase YagR molybdenum-binding subunit: HRH33_23315; xanthine dehydrogenase YagS FAD-binding subunit: HRH33_23320; xanthine dehydrogenase small subunit: xdhA; xanthine dehydrogenase large subunit: xdhB; xanthine dehydrogenase YagT iron-sulfur-binding subunit: HRH33_23325.

[Guanine ribonucleotide biosynthesis, IMP => GDP,GTP (module M00050, complete in this genome)]
(1) IMP => Xanthosine 5'-phosphate. IMP + NAD+ + H2O <=> Xanthosine 5'-phosphate + NADH + H+ (R01130, EC 1.1.1.205). Catalysed by IMP dehydrogenase: guaB (HRH33_22105).
(2) Xanthosine 5'-phosphate => GMP. ATP + Xanthosine 5'-phosphate + Ammonia <=> AMP + Diphosphate + GMP (R01230, EC 6.3.5.2). Catalysed by GMP synthase (glutamine-hydrolysing): guaA (HRH33_22100). Alternatively: ATP + Xanthosine 5'-phosphate + L-Glutamine + H2O <=> AMP + Diphosphate + GMP + L-Glutamate (R01231, EC 6.3.5.2). Catalysed by GMP synthase (glutamine-hydrolysing): guaA.
(3) GMP <=> GDP. ATP + GMP <=> ADP + GDP (R00332, EC 2.7.4.8). Catalysed by guanylate kinase: gmk (HRH33_00160).
(4) GDP <=> GTP. ATP + GDP <=> ADP + GTP (R00330, EC 2.7.4.6). Catalysed by nucleoside-diphosphate kinase: ndk (HRH33_22190).

[Adenine ribonucleotide biosynthesis, IMP => ADP,ATP (module M00049, complete in this genome)]
(1) IMP => N6-(1,2-Dicarboxyethyl)-AMP. GTP + IMP + L-Aspartate <=> GDP + Orthophosphate + N6-(1,2-Dicarboxyethyl)-AMP (R01135, EC 6.3.4.4). Catalysed by adenylosuccinate synthase: HRH33_03525.
(2) N6-(1,2-Dicarboxyethyl)-AMP => AMP. N6-(1,2-Dicarboxyethyl)-AMP <=> Fumarate + AMP (R01083, EC 4.3.2.2). Catalysed by adenylosuccinate lyase: purB.
(3) AMP <=> ADP. ATP + AMP <=> 2 ADP (R00127, EC 2.7.4.3). Catalysed by adenylate kinase: adk (HRH33_07010).
(4) ADP <=> ATP. ATP + NDP <=> ADP + Nucleoside triphosphate (R00331, EC 2.7.4.6). Catalysed by nucleoside-diphosphate kinase: ndk.

[Deoxyribonucleotide biosynthesis, ADP/GDP/CDP/UDP => dATP/dGTP/dCTP/dUTP (module M00053, complete in this genome)]
(1) ADP => dADP. dADP + Thioredoxin disulfide + H2O <=> Thioredoxin + ADP (R02017, EC 1.17.4.1). Catalysed by ribonucleoside-diphosphate reductase alpha chain: HRH33_20650; ribonucleoside-diphosphate reductase beta chain: HRH33_12720, HRH33_20855.
(2) dADP <=> dATP. ATP + dADP <=> ADP + dATP (R01137, EC 2.7.4.6). Catalysed by nucleoside-diphosphate kinase: ndk.
(3) New starting compound: GDP => dGDP. dGDP + Thioredoxin disulfide + H2O <=> GDP + Thioredoxin (R02019, EC 1.17.4.1). Catalysed by ribonucleoside-diphosphate reductase alpha chain: HRH33_20650; ribonucleoside-diphosphate reductase beta chain: HRH33_12720, HRH33_20855.
(4) dGDP <=> dGTP. ATP + dGDP <=> ADP + dGTP (R01857, EC 2.7.4.6). Catalysed by nucleoside-diphosphate kinase: ndk.
(5) New starting compound: CDP => dCDP. dCDP + Thioredoxin disulfide + H2O <=> Thioredoxin + CDP (R02024, EC 1.17.4.1). Catalysed by ribonucleoside-diphosphate reductase alpha chain: HRH33_20650; ribonucleoside-diphosphate reductase beta chain: HRH33_12720, HRH33_20855.
(6) dCDP => dCTP. ATP + dCDP <=> ADP + dCTP (R02326, EC 2.7.4.6). Catalysed by nucleoside-diphosphate kinase: ndk.
(7) New starting compound: UDP => dUDP. dUDP + Thioredoxin disulfide + H2O <=> Thioredoxin + UDP (R02018, EC 1.17.4.1). Catalysed by ribonucleoside-diphosphate reductase alpha chain: HRH33_20650; ribonucleoside-diphosphate reductase beta chain: HRH33_12720, HRH33_20855.
(8) dUDP => dUTP. ATP + dUDP <=> ADP + dUTP (R02331, EC 2.7.4.6). Catalysed by nucleoside-diphosphate kinase: ndk.

[Guanine ribonucleotide degradation, GMP => Urate (module M00959, complete in this genome)]
(1) GMP => Guanosine. GMP + H2O <=> Guanosine + Orthophosphate (R01227, EC 3.1.3.5, 3.1.3.-). Catalysed by 5'-nucleotidase: HRH33_09425; 5'/3'-nucleotidase: surE; GMP/IMP 5'-nucleotidase: yrfG.
(2) Guanosine <=> Guanine. Guanosine + Orthophosphate <=> Guanine + alpha-D-Ribose 1-phosphate (R02147, EC 2.4.2.1). Catalysed by purine-nucleoside/S-methyl-5'-thioadenosine phosphorylase / adenosine deaminase: pgeF; purine/pyrimidine-nucleoside phosphorylase: HRH33_19080.
(3) Guanine => Xanthine. Guanine + H2O <=> Xanthine + Ammonia (R01676, EC 3.5.4.3). Catalysed by guanine deaminase: guaD (HRH33_20030).
(4) Xanthine => Urate. Reaction R02103 (HRH33_23315, HRH33_23320, xdhA, xdhB, HRH33_23325), as in step 7 of module M00958.

[Purine degradation, xanthine => urea (module M00546, partly present)]
(1) Xanthine => Urate. Reaction R02103 (HRH33_23315, HRH33_23320, xdhA, xdhB, HRH33_23325), as in step 7 of module M00958.
(2) Urate => 5-Hydroxyisourate. Reaction R02106 or R09514. No gene is listed for this step.
(3) 5-Hydroxyisourate => 5-Hydroxy-2-oxo-4-ureido-2,5-dihydro-1H-imidazole-5-carboxylate. 5-Hydroxyisourate + H2O <=> 5-Hydroxy-2-oxo-4-ureido-2,5-dihydro-1H-imidazole-5-carboxylate (R06601, EC 3.5.2.17). Catalysed by 5-hydroxyisourate hydrolase: uraH (HRH33_18880), uraH (HRH33_01925).
(4) 5-Hydroxy-2-oxo-4-ureido-2,5-dihydro-1H-imidazole-5-carboxylate => (S)-Allantoin. 5-Hydroxy-2-oxo-4-ureido-2,5-dihydro-1H-imidazole-5-carboxylate <=> (S)-Allantoin + CO2 (R06604, EC 4.1.1.97). Catalysed by 2-oxo-4-hydroxy-4-carboxy-5-ureidoimidazoline decarboxylase: uraD (HRH33_18890).
(5) (S)-Allantoin <=> Allantoate. (S)-Allantoin + H2O <=> Allantoate (R02425, EC 3.5.2.5). Catalysed by allantoinase: puuE (HRH33_18885).
(6) Allantoate <=> Urea. Allantoate + H2O <=> (S)-Ureidoglycolate + Urea (R02422, EC 3.5.3.4). Catalysed by allantoicase: alc (HRH33_18895).

[Further reactions]
  D-Ribose 5-phosphate => 5-Phospho-alpha-D-ribose 1-diphosphate. ATP + D-Ribose 5-phosphate <=> AMP + 5-Phospho-alpha-D-ribose 1-diphosphate (R01049, EC 2.7.6.1). Catalysed by ribose-phosphate pyrophosphokinase: HRH33_04515.
  1-(5'-Phosphoribosyl)-5-amino-4-imidazolecarboxamide <=> 5-Amino-4-imidazolecarboxyamide. 1-(5'-Phosphoribosyl)-5-amino-4-imidazolecarboxamide + Diphosphate <=> 5-Amino-4-imidazolecarboxyamide + 5-Phospho-alpha-D-ribose 1-diphosphate (R04378, EC 2.4.2.7). Catalysed by adenine phosphoribosyltransferase: HRH33_19910.
  AMP => Adenine. AMP + H2O <=> Adenine + D-Ribose 5-phosphate (R00182, EC 3.2.2.4). Catalysed by AMP nucleosidase: amn (HRH33_23510); pyrimidine/purine-5'-nucleotide nucleosidase: HRH33_08900.
  Adenine => Hypoxanthine. Adenine + H2O <=> Hypoxanthine + Ammonia (R01244, EC 3.5.4.2). Catalysed by adenine deaminase: HRH33_04190.
  Hypoxanthine => IMP. IMP + Diphosphate <=> Hypoxanthine + 5-Phospho-alpha-D-ribose 1-diphosphate (R01132, EC 2.4.2.8). Catalysed by hypoxanthine phosphoribosyltransferase: HRH33_05375.
  dAMP <=> dADP. ATP + dAMP <=> ADP + dADP (R01547, EC 2.7.4.3). Catalysed by adenylate kinase: adk.
  dAMP <=> Deoxyadenosine. dAMP + H2O <=> Deoxyadenosine + Orthophosphate (R02088, EC 3.1.3.5, 3.1.3.89). Catalysed by 5'-nucleotidase: HRH33_09425; 5'/3'-nucleotidase: surE; 5'-nucleotidase: HRH33_08615.
  AMP <=> Adenine. AMP + Diphosphate <=> Adenine + 5-Phospho-alpha-D-ribose 1-diphosphate (R00190, EC 2.4.2.7). Catalysed by adenine phosphoribosyltransferase: HRH33_19910.
  Adenosine <=> Adenine. Adenosine + Orthophosphate <=> Adenine + alpha-D-Ribose 1-phosphate (R01561, EC 2.4.2.1). Catalysed by purine-nucleoside/S-methyl-5'-thioadenosine phosphorylase / adenosine deaminase: pgeF; purine/pyrimidine-nucleoside phosphorylase: HRH33_19080.
  Xanthine => Xanthosine 5'-phosphate. Xanthosine 5'-phosphate + Diphosphate <=> Xanthine + 5-Phospho-alpha-D-ribose 1-diphosphate (R02142, EC 2.4.2.22, 2.4.2.8). Catalysed by hypoxanthine phosphoribosyltransferase: HRH33_05375; xanthine phosphoribosyltransferase: HRH33_00010.
  Xanthosine 5'-phosphate => Xanthosine. Xanthosine 5'-phosphate + H2O <=> Xanthosine + Orthophosphate (R02719, EC 3.1.3.5). Catalysed by 5'-nucleotidase: HRH33_09425; 5'/3'-nucleotidase: surE.
  Xanthosine <=> Xanthine. Xanthosine + Orthophosphate <=> Xanthine + alpha-D-Ribose 1-phosphate (R02297, EC 2.4.2.1). Catalysed by purine/pyrimidine-nucleoside phosphorylase: HRH33_19080.
  (S)-Allantoin <=> (R)(-)-Allantoin (R03925, EC 5.1.99.3). Catalysed by allantoin racemase: HRH33_20260.
  (S)-Ureidoglycolate <=> Urea + Glyoxylate. (S)-Ureidoglycolate <=> Glyoxylate + Urea (R00776, EC 4.3.2.3). Catalysed by ureidoglycolate lyase: HRH33_18900.
  Urea => HCO3- + Ammonia. Urea + 2 H2O <=> HCO3- + 2 Ammonia (R13420, EC 3.5.1.5). Catalysed by urease subunit gamma: ureA (HRH33_03790).
  Carbamoyl phosphate => HCO3- + Ammonia. ATP + Ammonia + HCO3- <=> ADP + Carbamoyl phosphate + H2O (R00150, EC 2.7.2.2). Catalysed by carbamate kinase: arcC (HRH33_21355).
  P1,P4-Bis(5'-adenosyl)tetraphosphate => ADP. P1,P4-Bis(5'-adenosyl)tetraphosphate + H2O <=> 2 ADP (R00125, EC 3.6.1.41). Catalysed by bis(5'-nucleosyl)-tetraphosphatase (symmetrical): HRH33_24465.
  ATP => AMP. ATP + H2O <=> AMP + Diphosphate (R00087, EC 3.6.1.9). Catalysed by nucleoside triphosphate diphosphatase: mazG (HRH33_19605).
  ATP => 3',5'-Cyclic AMP. ATP <=> 3',5'-Cyclic AMP + Diphosphate (R00089, EC 4.6.1.1). Catalysed by adenylate cyclase, class 1: HRH33_26210.
  3',5'-Cyclic AMP => AMP. 3',5'-Cyclic AMP + H2O <=> AMP (R00191, EC 3.1.4.53). Catalysed by 3',5'-cyclic-AMP phosphodiesterase: cpdA (HRH33_03390).
  ATP => dATP. ATP + Formate <=> dATP + CO2 + H2O (R11634, EC 1.1.98.6). Catalysed by ribonucleoside-triphosphate reductase (formate): HRH33_15880.
  Guanine => GMP. GMP + Diphosphate <=> Guanine + 5-Phospho-alpha-D-ribose 1-diphosphate (R01229, EC 2.4.2.22, 2.4.2.8). Catalysed by hypoxanthine phosphoribosyltransferase: HRH33_05375; xanthine phosphoribosyltransferase: HRH33_00010.
  dGTP => dGMP. dGTP + H2O <=> dGMP + Diphosphate (R01855, EC 3.6.1.-). Catalysed by XTP/dITP diphosphohydrolase: rdgB (HRH33_25425).
  dGMP <=> Deoxyguanosine. dGMP + H2O <=> Deoxyguanosine + Orthophosphate (R01968, EC 3.1.3.5, 3.1.3.89). Catalysed by 5'-nucleotidase: HRH33_09425; 5'/3'-nucleotidase: surE; 5'-nucleotidase: HRH33_08615.
  dGMP <=> dGDP. ATP + dGMP <=> ADP + dGDP (R02090, EC 2.7.4.8). Catalysed by guanylate kinase: gmk.
  N6-Succino-2-amino-2'-deoxyadenylate => dZMP. N6-Succino-2-amino-2'-deoxyadenylate <=> dZMP + Fumarate (R12851, EC 4.3.2.2). Catalysed by adenylosuccinate lyase: purB.
  dZMP => dZDP. dZMP + ATP <=> dZDP + ADP (R12852, EC 2.7.4.8). Catalysed by guanylate kinase: gmk.
  dZDP => dZTP. dZDP + ATP <=> dZTP + ADP (R12853, EC 2.7.4.6). Catalysed by nucleoside-diphosphate kinase: ndk.
  dGTP => Deoxyguanosine. dGTP + H2O <=> Deoxyguanosine + Triphosphate (R01856, EC 3.1.5.1). Catalysed by dGTPase: HRH33_09585.
  GTP => GMP. GTP + H2O <=> GMP + Diphosphate (R00426, EC 3.6.1.9). Catalysed by nucleoside triphosphate diphosphatase: mazG.
  GTP => Guanosine 3'-diphosphate 5'-triphosphate. ATP + GTP <=> AMP + Guanosine 3'-diphosphate 5'-triphosphate (R00429, EC 2.7.6.5). Catalysed by GTP pyrophosphokinase: relA (HRH33_19610); GTP diphosphokinase / guanosine-3',5'-bis(diphosphate) 3'-diphosphatase: spoT (HRH33_00170).
  Guanosine 3'-diphosphate 5'-triphosphate <=> Guanosine 3',5'-bis(diphosphate). Guanosine 3'-diphosphate 5'-triphosphate + H2O <=> Guanosine 3',5'-bis(diphosphate) + Orthophosphate (R03409, EC 3.6.1.11, 3.6.1.40). Catalysed by exopolyphosphatase / guanosine-5'-triphosphate,3'-diphosphate pyrophosphatase: ppx (HRH33_26070).
  Guanosine 3',5'-bis(diphosphate) <=> GDP. Guanosine 3',5'-bis(diphosphate) + H2O <=> GDP + Diphosphate (R00336, EC 3.1.7.2). Catalysed by GTP diphosphokinase / guanosine-3',5'-bis(diphosphate) 3'-diphosphatase: spoT.
  GTP => 3',5'-Cyclic GMP. GTP <=> 3',5'-Cyclic GMP + Diphosphate (R00434, EC 4.6.1.1). Catalysed by adenylate cyclase, class 1: HRH33_26210.
  GTP => dGTP. GTP + Formate <=> dGTP + CO2 + H2O (R11633, EC 1.1.98.6). Catalysed by ribonucleoside-triphosphate reductase (formate): HRH33_15880.
  IDP <=> ITP. ATP + IDP <=> ADP + ITP (R00722, EC 2.7.4.6). Catalysed by nucleoside-diphosphate kinase: ndk.
  ITP => IMP. ITP + H2O <=> IMP + Diphosphate (R00720, EC 3.6.1.66). Catalysed by XTP/dITP diphosphohydrolase: rdgB; nucleoside triphosphate diphosphatase: mazG.
  ADP-ribose => D-Ribose 5-phosphate. ADP-ribose + H2O <=> AMP + D-Ribose 5-phosphate (R01054, EC 3.6.1.13, 3.6.1.-). Catalysed by ADP-ribose diphosphatase: HRH33_03380; ADP compounds hydrolase: nudE (HRH33_02285).
  alpha-D-Ribose 1-phosphate <=> D-Ribose 5-phosphate (R01057, EC 5.4.2.2). Catalysed by phosphoglucomutase: HRH33_13715; phosphomannomutase / phosphoglucomutase: HRH33_00125.
  XTP => Xanthosine 5'-phosphate. XTP + H2O <=> Xanthosine 5'-phosphate + Diphosphate (R02720, EC 3.6.1.66). Catalysed by XTP/dITP diphosphohydrolase: rdgB.
  dIDP <=> dITP. ATP + dIDP <=> ADP + dITP (R03530, EC 2.7.4.6). Catalysed by nucleoside-diphosphate kinase: ndk.
  dITP => 2'-Deoxyinosine 5'-phosphate. dITP + H2O <=> 2'-Deoxyinosine 5'-phosphate + Diphosphate (R03531, EC 3.6.1.66). Catalysed by XTP/dITP diphosphohydrolase: rdgB.
  3'-AMP => Adenosine. 3'-AMP + H2O <=> Adenosine + Orthophosphate (R01562, EC 3.1.3.6). Catalysed by 5'/3'-nucleotidase: surE.
  Guanosine 3'-phosphate => Guanosine. Guanosine 3'-phosphate + H2O <=> Guanosine + Orthophosphate (R02148, EC 3.1.3.6). Catalysed by 5'/3'-nucleotidase: surE.
  Sulfate => Adenylyl sulfate. ATP + Sulfate <=> Diphosphate + Adenylyl sulfate (R00529, EC 2.7.7.4). Catalysed by bifunctional enzyme CysN/CysC: cysN (HRH33_04665); sulfate adenylyltransferase subunit 2: cysD (HRH33_04655).
  Adenylyl sulfate => 3'-Phosphoadenylyl sulfate. ATP + Adenylyl sulfate <=> ADP + 3'-Phosphoadenylyl sulfate (R00509, EC 2.7.1.25). Catalysed by bifunctional enzyme CysN/CysC: cysN.

[Modules complete in this genome]
  De novo purine biosynthesis, PRPP + glutamine => IMP (M00048)
  Adenine ribonucleotide biosynthesis, IMP => ADP,ATP (M00049)
  Guanine ribonucleotide biosynthesis, IMP => GDP,GTP (M00050)
  Deoxyribonucleotide biosynthesis, ADP/GDP/CDP/UDP => dATP/dGTP/dCTP/dUTP (M00053)
  PRPP biosynthesis, ribose-5P => PRPP (M00005)
  Guanine ribonucleotide degradation, GMP => Urate (M00959)
  Adenine ribonucleotide degradation, AMP => Urate (M00958)
